Cysteine biosynthesis in Miniimonas S16

Genome GCF_003074035.1 (Actinomycetota); 2 of 8 orthologous groups present.

- CysE, Serine acetyltransferase (COG1045; EC 2.3.1.30): DCS86_RS14315 (WP_108719568.1, 199 aa)
- CysK, Cysteine synthase (COG0031; EC 2.5.1.47): DCS86_RS14320 (WP_108719569.1, 311 aa)
Not found in this genome: CysN (COG2895), MET3 (COG2046), CysC (COG0529), CysH (COG0175), CysJ (COG0369), CysI (COG0155)
